A KEGG organism pathway
Organism: Sulfitobacter rhodophyticola (Prokaryotes > Bacteria > Alphaproteobacteria > Sulfitobacter)
Derived from the reference map by orthology, which does not show that the pathway is active here.
Only part of this genome's gene assignments is listed here.

## Genes
* rpoD (AB4X18_01445): RNA polymerase primary sigma factor [K03086]

Name of this pathway: Flagellar assembly - Sulfitobacter rhodophyticola
KEGG pathway srhd02040
Class: Cellular Processes > Cell motility
